Organism: Luteimonas salinisoli. Proteins placed by automatic annotation (unreviewed entries).

Member: diacylglycerol O-acyltransferase (EC 2.3.1.20). Genes: H0E84_14390 (A0A853JG69)
  an acyl-CoA + a 1,2-diacyl-sn-glycerol = a triacyl-sn-glycerol + CoA [RHEA:10868]

Pathway: triacylglycerol biosynthesis (glycerolipid metabolism) in Luteimonas salinisoli.
